LHX6: predicted functional interactions
Reactome functional interaction network. Organism: Homo sapiens.

LHX6 has a predicted functional interaction (classifier score) with ARID2 (0.91), FIGLA (0.91), KLF3 (0.91), LHX8 (0.93), PHF10 (0.91), SATB2 (0.89), THAP1 (0.90), TLE3 (0.91), ZBTB9 (0.91), ZNF138 (0.91), ZNF516 (0.91), ZNF76 (0.91).